A KEGG organism pathway
Organism: Boudabousia tangfeifanii (Prokaryotes > Bacteria > Actinomycetota > Boudabousia)
Genes are placed on KEGG's reference pathway by orthology. The organism may not use every step.

Genes:
BK816_04175: hypothetical protein [K01897; EC 6.2.1.3]
BK816_05425: long-chain fatty acid--CoA ligase [K01897; EC 6.2.1.3]
BK816_05740: hypothetical protein [K01897; EC 6.2.1.3]
BK816_06205: long-chain fatty acid--CoA ligase [K01897; EC 6.2.1.3]
BK816_07565: hypothetical protein [K01897; EC 6.2.1.3]
BK816_02760: hypothetical protein [K03426; EC 3.6.1.22]
BK816_01530: catalase [K03781; EC 1.11.1.6]
BK816_04800: superoxide dismutase [K04564; EC 1.15.1.1]

The pathway described above: Peroxisome - Boudabousia tangfeifanii
KEGG pathway avu04146
Class: Cellular Processes > Transport and catabolism
